Organism: Amycolatopsis bartoniae. Proteins placed by automatic annotation (unreviewed entries).

Member: gamma-glutamyltransferase (EC 2.3.2.2); glutathione gamma-glutamate hydrolase (EC 3.4.19.13). Genes: ggt (GCM10017566_28540, A0A8H9IVI4)
  an N-terminal (5-L-glutamyl)-[peptide] + an alpha-amino acid = 5-L-glutamyl amino acid + an N-terminal L-alpha-aminoacyl-[peptide] [RHEA:23904]
  an S-substituted glutathione + H2O = an S-substituted L-cysteinylglycine + L-glutamate [RHEA:59468]
  glutathione + H2O = L-cysteinylglycine + L-glutamate [RHEA:28807]

Pathway: glutathione metabolism (sulfur metabolism) in Amycolatopsis bartoniae.
